CDP-diacylglycerol biosynthesis in Branchiostoma lanceolatum

Class: Phospholipid metabolism. Proteins placed by automatic annotation (unreviewed entries).

Sub-pathway: CDP-diacylglycerol from sn-glycerol 3-phosphate
Step 3 of 3: phosphatidate cytidylyltransferase (EC 2.7.7.41). Genes: TAMM41 (BLAG_LOCUS19818, A0A8K0A072)
  a 1,2-diacyl-sn-glycero-3-phosphate + CTP + H(+) = a CDP-1,2-diacyl-sn-glycerol + diphosphate [RHEA:16229]
Step 3 of 3: phosphatidate cytidylyltransferase (EC 2.7.7.41). Genes: CDS1 (BLAG_LOCUS8813, A0A8J9Z3L7)
  a 1,2-diacyl-sn-glycero-3-phosphate + CTP + H(+) = a CDP-1,2-diacyl-sn-glycerol + diphosphate [RHEA:16229]
  1-octadecanoyl-2-(5Z,8Z,11Z,14Z-eicosatetraenoyl)-sn-glycero-3-phosphate + CTP + H(+) = 1-octadecanoyl-2-(5Z,8Z,11Z,14Z-eicosatetraenoyl)-sn-glycero-3-cytidine-5'-diphosphate + diphosphate [RHEA:45648]
  1-octadecanoyl-2-(9Z,12Z-octadecadienoyl)-sn-glycero-3-phosphate + CTP + H(+) = 1-octadecanoyl-2-(9Z,12Z-octadecadienoyl)-sn-glycero-3-cytidine-5'-diphosphate + diphosphate [RHEA:45660]
  1-octadecanoyl-2-(9Z-octadecenoyl)-sn-glycero-3-phosphate + CTP + H(+) = 1-octadecanoyl-2-(9Z-octadecenoyl)-sn-glycero-3-cytidine-5'-diphosphate + diphosphate [RHEA:45664]
  1,2-di-(5Z,8Z,11Z,14Z)-eicosatetraenoyl-sn-glycero-3-phosphate + CTP + H(+) = 1,2-di-(5Z,8Z,11Z,14Z-eicosatetraenoyl)-sn-glycero-3-cytidine-5'-diphosphate + diphosphate [RHEA:45656]
  1,2-di-(9Z,12Z-octadecadienoyl)-sn-glycero-3-phosphate + CTP + H(+) = 1,2-di-(9Z,12Z-octadecadienoyl)-sn-glycero-3-cytidine-5'-diphosphate + diphosphate [RHEA:45672]
  1,2-di-(9Z-octadecenoyl)-sn-glycero-3-phosphate + CTP + H(+) = 1,2-di-(9Z-octadecenoyl)-sn-glycero-3-cytidine-5'-diphosphate + diphosphate [RHEA:45676]
  1-hexadecanoyl-2-(5Z,8Z,11Z,14Z-eicosatetraenoyl)-sn-glycero-3-phosphate + CTP + H(+) = 1-hexadecanoyl-2-(5Z,8Z,11Z,14Z-eicosatetraenoyl)-sn-glycero-3-cytidine-5'-diphosphate + diphosphate [RHEA:45652]
  1-octadecanoyl-2-(4Z,7Z,10Z,13Z,16Z,19Z-docosahexaenoyl)-sn-glycero-3-phosphate + CTP + H(+) = 1-octadecanoyl-2-(4Z,7Z,10Z,13Z,16Z,19Z-docosahexaenoyl)-sn-glycero-3-cytidine-5'-diphosphate + diphosphate [RHEA:45668]
